Organism: Oryza sativa ssp. japonica
Source: MapMan bin assignment (PLAZA 5.0)

Genes assigned to this bin (8):
LOC4332213, LOC4349986, LOC4334727, LOC4341917, LOC107275798, LOC4345074, LOC4341767, LOC4337248

MapMan bin: Protein modification > phosphorylation > TKL protein kinase superfamily > receptor-like protein kinase (RLCK-VI)
Identifier: 18.4.1.36
Parent bin: Protein modification > phosphorylation > TKL protein kinase superfamily
